# chemokine (C-X-C motif) ligand 8 signaling pathway

Organism: Mus musculus
Source: Rat Genome Database Pathway Ontology annotations
Evidence codes: ISO sequence orthology

Chemokine (C-X-C) ligand 8, also known as interleukin-8 (Il-8), although a chemokine, engages receptor 1 and 2 to promote angiogenic effects.

Genes annotated directly (1):
- Cxcl15 (C-X-C motif chemokine ligand 15): ISO from PID; ISO PMID:26965496; ISO PMID:29679563

Identifier: PW:0000978
Synonyms: Cxcl8 signaling pathway
Parent terms: is a CXC chemokine ELR(+) subgroup mediated signaling pathway
